2792979.8 (emmamglass/bacterialvaginosis_interactions): Valine, leucine and isoleucine degradation
Organism: Gardnerella swidsinskii
4 reactions and 3 genes.
The model file names no subsystems; reactions are grouped by the subsystem or pathway that their identifiers have in BiGG, VMH, KEGG or MetaCyc, so a group may be only a fragment of its pathway.
Gene identifiers with a prefix, such as gva:HMPREF0424_0858, appear to be sequence matches in KEGG and can belong to other species.

1. Valine Transaminase, EC 2.6.1.42, 2.6.1.6
   L-Valine + 2-Oxoglutarate ⇌ 3-Methyl-2-oxobutanoate + L-Glutamate  (cytosol)
   Genes: gva:HMPREF0424_0858

2. Isoleucine Transaminase, EC 2.6.1.42
   L-Isoleucine + 2-Oxoglutarate ⇌ 3MOP + L-Glutamate  (cytosol)
   Genes: gva:HMPREF0424_0858

3. BRANCHED-CHAINAMINOTRANSFERLEU-RXN, EC 2.6.1.42, 2.6.1.6, 2.6.1.67
   L-Leucine + 2-Oxoglutarate ⇌ 4MOP + L-Glutamate  (cytosol)
   Genes: gva:HMPREF0424_0858

4. Propionyl-Coa Carboxylase, EC 6.4.1.3
   Propionyl-CoA + ATP + H2CO3 → D-methylmalonyl-CoA + ADP + Phosphate + H+  (cytosol)
   Genes: gva:HMPREF0424_1199 or gvh:HMPREF9231_0304